# Protein homeostasis > protein quality control > smallHsp holdase chaperone activities > class-M-II protein

Organism: Brassica rapa
Source: MapMan bin assignment (PLAZA 5.0)

Genes assigned to this bin (1):
- BraA06t23395Z

Identifier: 19.1.8.9
Parent bin: Protein homeostasis > protein quality control > smallHsp holdase chaperone activities
